Target: Oas2
Organism: Rattus norvegicus (translated from human by orthology)
Identifier: M0RBB5

Regulation collected from pathway and interaction resources:
1. Transcription factors without a cited paper, each regulates transcription of Oas2: Ets1 [ARACNe-GTEx, PAZAR, RegNetwork, TRED, DoRothEA confidence A]; F7EYG9 [ARACNe-GTEx, ENCODE-proximal, HOCOMOCO, KEGG, ReMap, DoRothEA confidence A]; Irf9 [ARACNe-GTEx, HOCOMOCO, JASPAR, KEGG, DoRothEA confidence B]
2. Binding partners, no direction known: Clk3 [HuRI, IntAct; PMID 25416956, 31515488]